AGORA2 Clostridium sporogenes PA 3679: Arginine and proline metabolism
Organism: Clostridium sporogenes PA 3679
25 reactions and 57 genes.

1. 1-Pyrroline-4-hydroxy-2-carboxylate aminohydrolase (decyclizing), EC 3.5.4.22
   1-Pyrroline-4-hydroxy-2-carboxylate + H2O + H+ <=> 2,5-Dioxopentanoate + Ammonium  (cytosol)
   Genes: IYC_RS05895

2. 5-deoxyadenosine nuclosidase
   5-Deoxyadenosine + H2O => 5-deoxyribose + Adenine  (cytosol)

3. Adenosylmethionine Decarboxylase, EC 4.1.1.50
   S-Adenosyl-L-methionine + H+ => S-Adenosylmethioninamine + CO2  (cytosol)
   Genes: IYC_RS08010

4. Arginine deiminase, EC 3.5.3.6
   L-arginine + H2O => L-citrulline + Ammonium  (cytosol)
   Genes: (IYC_RS14320 or arcA [WP_003491759.1] or WP_003491243.1 or IYC_RS12435) or (IYC_RS14320 or WP_003491243.1 or IYC_RS12435 or arcA [WP_003491759.1])

5. arginine decarboxylase, EC 4.1.1.19
   L-arginine + H+ => agmatinium(2+) + CO2  (cytosol)
   Genes: WP_003494244.1 or IYC_RS06660

6. Agmantine deiminase, EC 3.5.3.12
   agmatinium(2+) + H2O => N-Carbamoylputrescine + Ammonium  (cytosol)
   Genes: IYC_RS10400

7. Carbamate kinase, EC 2.7.2.2
   ATP + CO2 + Ammonium <=> ADP + Carbamoyl phosphate + 2 H+  (cytosol)
   Genes: IYC_RS04235 or arcC [WP_003495264.1]

8. N-acetylornithine carbamoyltransferase, EC 2.1.3.9
   N(2)-acetyl-L-ornithine + Carbamoyl phosphate => N-Acetyl-L-citrulline + phosphate  (cytosol)
   Genes: CLSPO_RS17765 [WP_003494803.1] or WP_003494801.1

9. Creatinine iminohydrolase
   creatinine + H2O + H+ <=> N-Methylhydantoin + Ammonium  (cytosol)
   Genes: IYC_RS05905

10. L-Erythro-4-Hydroxyglutamate:2-Oxoglutarate Aminotransferase, EC 2.6.1.1
   2-Oxoglutarate + erythro-4-hydroxy-L-glutamate(1-) => 4-hydroxy-2-oxoglutarate(2-) + L-glutamate  (cytosol)
   Genes: IYC_RS13845 or IYC_RS08025 or IYC_RS02250 or WP_003491349.1 or IYC_RS07015 or IYC_RS02125 or IYC_RS13395 or IYC_RS02115 or WP_003491461.1 or WP_003496134.1 or IYC_RS17695 or CLSPO_RS09015 [WP_003493605.1] or CLSPO_RS04630 [WP_003492578.1] or IYC_RS07435 or CLSPO_RS16310 [WP_003489959.1] or IYC_RS15845

11. 2-dehydro-3-deoxy-phosphogluconate aldolase, EC 4.1.2.14
   4-hydroxy-2-oxoglutarate(2-) <=> glyoxylate + Pyruvate  (cytosol)
   Genes: (IYC_RS08495 and IYC_RS08495) or IYC_RS08495

12. gamma-glutamyl-gamma aminobutyric acid dehydrogenase, EC 1.2.1.-
   gamma-glutamyl-gamma-butyraldehyde + H2O + NADP+ <=> gamma-glutamyl-gamma aminobutyric acid + 2 H+ + NADPH  (cytosol)
   Genes: IYC_RS03430 or CLSPO_RS16295 [WP_003495617.1]

13. Gamma-glutamyl-gamma aminobutyric acid dehydrogenase, NAD, EC 1.2.1.-
   gamma-glutamyl-gamma-butyraldehyde + H2O + NAD+ <=> gamma-glutamyl-gamma aminobutyric acid + 2 H+ + NADH  (cytosol)
   Genes: CLSPO_RS16295 [WP_003495617.1] or IYC_RS03430

14. S-Adenosyl-L-methionine:[myelin-basic-protein]-arginine N-omega methyltransferase
   S-Adenosyl-L-methionine + [Myeline basic protein] L-arginine <=> S-Adenosyl-L-homocysteine + H+ + [Myeline basic protein] N(omega)-methyl-L-arginine  (cytosol)
   Genes: CLSPO_RS08435 [WP_003491382.1]

15. methylthioadenosine nucleosidase, EC 3.2.2.16
   5-Methylthioadenosine + H2O => 5-Methylthio-D-ribose + Adenine  (cytosol)
   Genes: IYC_RS14945 and IYC_RS14945

16. Spermidine:putrescine 4-aminobutyltransferase
   Putrescine + Spermidine <=> trimethylenediaminium + Homospermidine  (cytosol)
   Genes: CLSPO_RS09395 [WP_003496385.1]

17. Succinylarginine dihydrolase, EC 2.6.1.69
   2 H2O + 2 H+ + N2-Succinyl-L-arginine => CO2 + 2 Ammonium + N2-Succinyl-L-ornithine  (cytosol)
   Genes: arcA [WP_003491759.1] or IYC_RS12435 or WP_003491243.1 or IYC_RS14320

18. 4-Guanidinobutanoate amidinohydrolase
   4-Guanidinobutanoate + H2O <=> 4-Aminobutanoate + Urea  (cytosol)
   Genes: IYC_RS02295 or WP_003496061.1

19. L-Arginine:glycine amidinotransferase
   4-Aminobutanoate + L-arginine <=> 4-Guanidinobutanoate + Ornithine  (cytosol)
   Genes: CLSPO_RS17875 [WP_003494838.1] or WP_003493815.1 or IYC_RS16655 or IYC_RS07525 or IYC_RS05400

20. ornithine cyclodeaminase, EC 4.3.1.12
   Ornithine => Ammonium + L-proline  (cytosol)
   Genes: 1075091.3.1810.peg or 1075091.3.1814.peg or 1075091.3.3150.peg

21. L-ProlineNADP+ 5-oxidoreductase, EC 1.5.1.2
   NADP+ + L-proline <=> 1-Pyrroline-5-carboxylate + 2 H+ + NADPH  (cytosol)
   Genes: WP_003489914.1 or IYC_RS18320

22. L-ProlineNAD+ 5-Oxidoreductase, EC 1.5.1.2, 1.5.99.8
   NAD+ + L-proline => 1-Pyrroline-5-carboxylate + 2 H+ + NADH  (cytosol)
   Genes: IYC_RS18320 or WP_003489914.1

23. proline racemase, EC 5.1.1.4
   L-proline <=> D-proline  (cytosol)
   Genes: IYC_RS14175 or CLSPO_RS12840 [WP_003393245.1]

24. 5-Aminopentanoate:lipoate oxidoreductase (cyclizing), EC 1.4.1.12, 1.21.4.1
   5-Aminopentanoate + Lipoate <=> dihydrolipoate + H+ + D-proline  (cytosol)
   Genes: (IYC_RS14160 or IYC_RS0119275 or IYC_RS14155 or IYC_RS03115) or (IYC_RS08870 or IYC_RS14185 or IYC_RS03125) or (IYC_RS03125 or IYC_RS08870 or IYC_RS14185)

25. D-proline reductase, EC 1.21.4.1
   H+ + NADH + D-proline => 5-Aminopentanoate + NAD+  (cytosol)